Aminobenzoate degradation - Corynebacterium amycolatum
KEGG pathway camc00627
Organism: Corynebacterium amycolatum (Prokaryotes > Bacteria > Actinomycetota > Corynebacterium)
Projected from a reference pathway through KEGG orthologs, so not all of it need apply to this organism.
Class: Metabolism > Xenobiotics biodegradation and metabolism

Reactions
* Benzoyl phosphate => Benzoate. Benzoyl phosphate + H2O <=> Benzoate + Orthophosphate (R01421, EC 3.6.1.7). Catalysed by acylphosphatase: I6I65_01295.
* Crotonoyl-CoA => (S)-3-Hydroxybutanoyl-CoA. (S)-3-Hydroxybutanoyl-CoA <=> Crotonoyl-CoA + H2O (R03026, EC 4.2.1.17). Catalysed by enoyl-CoA hydratase: I6I65_06655.
* Benzamide => Benzoate. Benzamide + H2O <=> Benzoate + Ammonia (R05590, EC 3.5.1.4). Catalysed by amidase: I6I65_06275.
